Organism: Zea mays
Source: MapMan bin assignment (MapMan store resource 537)

Genes assigned to this bin (3):
- LOC100191959 (adenylyltransferase and sulfurtransferase MOCS3 2)
- LOC103638013 (adenylyltransferase and sulfurtransferase MOCS3-1)
- LOC100280109 (adenylyltransferase and sulfurtransferase MOCS3)

MapMan bin: Coenzyme metabolism > molybdenum cofactor biosynthesis > molybdopterin biosynthesis > sulphurylase (CNX5)
Identifier: 7.1.2.1
Parent bin: Coenzyme metabolism > molybdenum cofactor biosynthesis > molybdopterin biosynthesis
